Pathway: Lysine degradation - Natrinema longum
KEGG pathway hlo00310
Organism: Natrinema longum (Prokaryotes > Archaea > Methanobacteriota > Natrinema)
Derived from the reference map by orthology, which does not show that the pathway is active here.
Class: Metabolism > Amino acid metabolism

Reactions
5-Oxopentanoate <=> Glutarate. 5-Oxopentanoate + NAD+ + H2O <=> Glutarate + NADH + H+ (R02401, EC 1.2.1.20). Catalysed by succinate-semialdehyde dehydrogenase / glutarate-semialdehyde dehydrogenase: J0X27_08715, J0X27_16440.
Glutaryl-CoA => Crotonoyl-CoA. Glutaryl-CoA + Electron-transferring flavoprotein <=> Crotonoyl-CoA + Reduced electron-transferring flavoprotein + CO2 (R02488, EC 1.3.8.6). Catalysed by glutaryl-CoA dehydrogenase: J0X27_05270, J0X27_08040.
Acetoacetyl-CoA => Acetyl-CoA. 2 Acetyl-CoA <=> CoA + Acetoacetyl-CoA (R00238, EC 2.3.1.9). Catalysed by acetyl-CoA C-acetyltransferase: J0X27_01535, J0X27_02760, J0X27_17050.
Enzyme N6-(dihydrolipoyl)lysine => Enzyme N6-(lipoyl)lysine. Enzyme N6-(dihydrolipoyl)lysine + NAD+ <=> Enzyme N6-(lipoyl)lysine + NADH + H+ (R07618, EC 1.8.1.4). Catalysed by dihydrolipoyl dehydrogenase: lpdA (J0X27_07820).
4-Trimethylammoniobutanal => 4-Trimethylammoniobutanoate. 4-Trimethylammoniobutanal + NAD+ + H2O <=> 4-Trimethylammoniobutanoate + NADH + H+ (R03283, EC 1.2.1.3). Catalysed by aldehyde dehydrogenase (NAD+): J0X27_00170, J0X27_08345, J0X27_08370, J0X27_08495, J0X27_15135.
